AGORA2 Coprococcus eutactus ERR1022477: Fatty acid oxidation
Organism: Coprococcus eutactus ERR1022477
9 reactions and 6 genes.

1. acetyl-CoA C-acyltransferase (butanoyl-CoA) (r) (ACACT2r), EC 2.3.1.16
   Acetyl-CoA + Butanoyl-CoA ⇌ 3-Oxohexanoyl-CoA + CoA  (cytosol)
   Genes: ERR1022477.contigs.RAST.CDS.2256 or ERR1022477.contigs.RAST.CDS.2256

2. acetyl-CoA C-acyltransferase (hexanoyl-CoA) (r) (ACACT3r), EC 2.3.1.16
   Acetyl-CoA + Hexanoyl-CoA (n-C6:0CoA) ⇌ 3-Oxooctanoyl-CoA + CoA  (cytosol)
   Genes: ERR1022477.contigs.RAST.CDS.2256

3. acetyl-CoA C-acyltransferase (octanoyl-CoA) (r) (ACACT4r), EC 2.3.1.16
   Acetyl-CoA + Octanoyl-CoA (n-C8:0CoA) ⇌ 3-Oxodecanoyl-CoA + CoA  (cytosol)
   Genes: ERR1022477.contigs.RAST.CDS.2256

4. acetyl-CoA C-acyltransferase (decanoyl-CoA) (r) (ACACT5r), EC 2.3.1.16
   Acetyl-CoA + Decanoyl-CoA (n-C10:0CoA) ⇌ 3-Oxododecanoyl-CoA + CoA  (cytosol)
   Genes: ERR1022477.contigs.RAST.CDS.2256

5. acetyl-CoA C-acyltransferase (dodecanoyl-CoA) (r) (ACACT6r), EC 2.3.1.16
   Acetyl-CoA + Dodecanoyl-CoA (n-C12:0CoA) ⇌ 3-Oxotetradecanoyl-CoA + CoA  (cytosol)
   Genes: ERR1022477.contigs.RAST.CDS.2256

6. acetyl-CoA C-acyltransferase (tetradecanoyl-CoA) (r) (ACACT7r), EC 2.3.1.16
   Acetyl-CoA + Tetradecanoyl-CoA (n-C14:0CoA) ⇌ 3-oxopalmitoyl-CoA(4-) + CoA  (cytosol)
   Genes: ERR1022477.contigs.RAST.CDS.2256

7. Acetyl Coenzyme A Carboxylase (ACCOAC), EC 6.4.1.2
   Acetyl-CoA + ATP + Bicarbonate → ADP + H+ + Malonyl-CoA + phosphate  (cytosol)
   Genes: ERR1022477.contigs.RAST.CDS.2078

8. Malonyl Coenzyme A-Acp Transacylase (MCOATA), EC 2.3.1.85
   acyl carrier protein + Malonyl-CoA ⇌ CoA + Malonyl-[acyl-carrier protein]  (cytosol)
   Genes: ERR1022477.contigs.RAST.CDS.1688

9. Acetyl Coenzyme A Acp Transacylase (ACOATA), EC 2.3.1.38
   acyl carrier protein + Acetyl-CoA ⇌ Acetyl-ACP + CoA  (cytosol)
   Genes: (ERR1022477.contigs.RAST.CDS.1683 or ERR1022477.contigs.RAST.CDS.404) and ERR1022477.contigs.RAST.CDS.401

Genes: ERR1022477.contigs.RAST.CDS.2256, ERR1022477.contigs.RAST.CDS.2078, ERR1022477.contigs.RAST.CDS.1683, ERR1022477.contigs.RAST.CDS.404, ERR1022477.contigs.RAST.CDS.401, ERR1022477.contigs.RAST.CDS.1688